Mycolicibacterium sp. 46.1-1 (Dengtongchu/Genome-metabolic-model): Fructose and mannose metabolism
Organism: Mycolicibacterium sp.
5 reactions and 6 genes.
The model file names no subsystems; reactions are grouped by the subsystem or pathway that their identifiers have in BiGG, VMH, KEGG or MetaCyc, so a group may be only a fragment of its pathway.

- ATP + D-Galactose => ADP + D-Galactose 6-phosphate + H+ in the cytosol. A6PAG, no gene assigned.
- D-Fructose 1-phosphate <=> Dihydroxyacetone phosphate + D-Glyceraldehyde in the cytosol. D Fructose 1 phosphate D glyceraldehyde 3 phosphate lyase (EC 4.1.2.13), encoded by NODE_5_length_384116_cov_53_306929_28. Rhea 30851, 30852; KEGG R02568; MetaNetX MNXR99460.
- GTP + H+ + D-Mannose 1-phosphate => GDP-D-mannose + Diphosphate in the cytosol. Mannose 1 phosphate guanylyltransferase (EC 2.7.7.13), encoded by NODE_6_length_326957_cov_53_616482_29. Rhea 15229, 15230; KEGG R00885; MetaNetX MNXR101375.
- H+ [extracellular space] + L-Rhamnose [extracellular space] => H+ [cytosol] + L-Rhamnose [cytosol]. L-rhamnose transport via proton symport, encoded by NODE_16_length_133867_cov_46_403011_19. Rhea 29947, 29948; MetaNetX MNXR104041.
- NAD+ + D-Sorbitol => D-Fructose + H+ + NADH in the cytosol. D sorbitol dehydrogenase  D fructose producing (EC 1.1.1.14, 1.1.1.15), encoded by NODE_14_length_142197_cov_45_581247_80 or NODE_2_length_509190_cov_56_511901_451 or NODE_7_length_251839_cov_47_709001_86. Rhea 33031, 33032; KEGG R00875; MetaNetX MNXR104283.